Pathway: Starch and sucrose metabolism - Gymnodinialimonas sp. 57CJ19
KEGG pathway gyj00500
Organism: Gymnodinialimonas sp. 57CJ19 (Prokaryotes > Bacteria > Alphaproteobacteria > Gymnodinialimonas)
The steps and any description are KEGG's general ones. This genome's genes are matched to them by orthology.
Class: Metabolism > Carbohydrate metabolism

Glycogen biosynthesis, glucose-1P => glycogen/starch (module M00854, complete in this genome)
(1) D-Glucose 1-phosphate => UDP-glucose. UTP + D-Glucose 1-phosphate <=> Diphosphate + UDP-glucose (R00289, EC 2.7.7.9). Catalysed by UTP--glucose-1-phosphate uridylyltransferase: galU (AADW23_03715).
(2) UDP-glucose => Amylose. Reaction R00292. No gene is listed for this step.
(3) From the substrate of step 1: D-Glucose 1-phosphate => ADP-glucose. ATP + D-Glucose 1-phosphate <=> Diphosphate + ADP-glucose (R00948, EC 2.7.7.27). Catalysed by glucose-1-phosphate adenylyltransferase: glgC (AADW23_09835).
(4) ADP-glucose => Amylose. ADP-glucose + Amylose <=> ADP + Amylose (R02421, EC 2.4.1.21). Catalysed by starch synthase: glgA (AADW23_09830).
(5) Amylose <=> Starch (R02110, EC 2.4.1.18). Catalysed by 1,4-alpha-glucan branching enzyme: glgB (AADW23_09840).

Glycogen degradation, glycogen => glucose-6P (module M00855, partly present)
(1) Starch => D-Glucose 1-phosphate. Starch + Orthophosphate <=> Amylose + D-Glucose 1-phosphate (R02111, EC 2.4.1.1). Catalysed by glycogen phosphorylase: AADW23_09815.
(2) D-Glucose 1-phosphate <=> D-Glucose 6-phosphate (R08639, EC 5.4.2.2). Catalysed by phosphoglucomutase: AADW23_09820.

Further reactions
* Starch => Maltodextrin. Starch + n H2O <=> (n+1) Maltodextrin (R11261, EC 3.2.1.68). Catalysed by isoamylase: glgX (AADW23_09825).
* D-Glucose => D-Glucose 6-phosphate. ATP + D-Glucose <=> ADP + D-Glucose 6-phosphate (R00299, EC 2.7.1.2). Catalysed by glucokinase: AADW23_15085.
* D-Glucose 6-phosphate <=> D-Fructose 6-phosphate (R00771, EC 5.3.1.9). Catalysed by glucose-6-phosphate isomerase: pgi (AADW23_14965).
* Cellobiose => D-Glucose. Cellobiose + H2O <=> 2 D-Glucose (R00306, EC 3.2.1.21). Catalysed by beta-glucosidase: AADW23_15080.
* Cellodextrin => Cellobiose + D-Glucose. Cellodextrin + (n-2) H2O <=> (n-2) D-Glucose + Cellobiose (R02887, EC 3.2.1.21). Catalysed by beta-glucosidase: AADW23_15080.
* Maltose => D-Glucose. Maltose + H2O <=> 2 D-Glucose (R00028, EC 3.2.1.20). Catalysed by alpha-glucosidase: AADW23_09845, AADW23_15055.
* Sucrose => D-Glucose + D-Fructose. Sucrose + H2O <=> D-Fructose + D-Glucose (R00801, EC 3.2.1.20). Catalysed by alpha-glucosidase: AADW23_09845, AADW23_15055.
* D-Fructose => D-Fructose 6-phosphate. ATP + D-Fructose <=> ADP + D-Fructose 6-phosphate (R00760, EC 2.7.1.4). Catalysed by fructokinase: AADW23_15510.
* beta-D-Glucoside => D-Glucose. beta-D-Glucoside + H2O <=> D-Glucose + ROH (R03527, EC 3.2.1.21). Catalysed by beta-glucosidase: AADW23_15080.

Modules complete in this genome
* Glycogen biosynthesis, glucose-1P => glycogen/starch (M00854)
